Pathway: Bacterial secretion system - Adhaeribacter swui
KEGG pathway aswu03070
Organism: Adhaeribacter swui (Prokaryotes > Bacteria > Bacteroidota > Adhaeribacter)
Projected from a reference pathway through KEGG orthologs, so not all of it need apply to this organism.
Class: Environmental Information Processing > Membrane transport

Gram-negative bacteria secrete a wide range of proteins whose functions include biogenesis of organelles, such as pilli and flagella, nutrient acquisition, virulence, and efflux of drugs and other toxins. Six distinct secretion systems have been shown to mediate protein export through the inner and outer membranes of Gram-negative bacteria. These pathways are highly conserved throughout the Gram-negative bacterial species. In Gram-positive bacteria, secreted proteins are commonly translocated across the single membrane by the Sec pathway or the two-arginine (Tat) pathway.

Genes:
- HUW51_01660: TolC family protein [K12340]
- HUW51_04090: TolC family protein [K12340]
- HUW51_08905: TolC family protein [K12340]
- HUW51_13400: TolC family protein [K12340]
- HUW51_15730: TolC family protein [K12340]
- HUW51_16275: TolC family protein [K12340]
- HUW51_16505: TolC family protein [K12340]
- HUW51_18775: TolC family protein [K12340]
- HUW51_21335: TolC family protein [K12340]
- HUW51_24430: TolC family protein [K12340]
- secDF (HUW51_16605): protein translocase subunit SecDF [K12257]
- secE (HUW51_03395): preprotein translocase subunit SecE [K03073]
- secG (HUW51_21925): preprotein translocase subunit SecG [K03075]
- secY (HUW51_03230): preprotein translocase subunit SecY [K03076]
- yajC (HUW51_17240): preprotein translocase subunit YajC [K03210]
- yidC (HUW51_21475): membrane protein insertase YidC [K03217]
- secA (HUW51_03125): preprotein translocase subunit SecA [K03070; EC 7.4.2.8]
- ftsY (HUW51_04685): signal recognition particle-docking protein FtsY [K03110]
- ffh (HUW51_16250): signal recognition particle protein [K03106; EC 3.6.5.4]
- HUW51_02800: twin-arginine translocase TatA/TatE family subunit [K03116]
- HUW51_02805: twin-arginine translocase TatA/TatE family subunit [K03116]
- tatC (HUW51_07630): twin-arginine translocase subunit TatC [K03118]
